CMP-3-deoxy-D-manno-octulosonate biosynthesis in Mesorhizobium wenxiniae

Class: Nucleotide-sugar biosynthesis. Proteins placed by automatic annotation (unreviewed entries).

Sub-pathway: CMP-3-deoxy-D-manno-octulosonate from 3-deoxy-D-manno-octulosonate and CTP
Step 1 of 1: 3-deoxy-manno-octulosonate cytidylyltransferase (EC 2.7.7.38). Genes: kdsB (CIT31_27065, A0A271KBZ8)
  3-deoxy-alpha-D-manno-oct-2-ulosonate + CTP = CMP-3-deoxy-beta-D-manno-octulosonate + diphosphate [RHEA:23448]
